Organism: Oryza brachyantha
Source: MapMan bin assignment (PLAZA 5.0)

Genes assigned to this bin (2):
- LOC102705897 (transcription initiation factor TFIID subunit 4b-like)
- OB02G33600

MapMan bin: RNA biosynthesis > RNA polymerase II-dependent transcription > transcription co-activation > TFIId complex > component TAF4
Identifier: 15.3.4.2.4
Parent bin: RNA biosynthesis > RNA polymerase II-dependent transcription > transcription co-activation > TFIId complex
